Isopentenyl diphosphate biosynthesis via DXP pathway in Velazquezella soli

Class: Isoprenoid biosynthesis. Proteins placed by automatic annotation (unreviewed entries).

Sub-pathway: isopentenyl diphosphate from 1-deoxy-D-xylulose 5-phosphate
Step 1 of 6: 1-deoxy-D-xylulose-5-phosphate reductoisomerase (EC 1.1.1.267). Genes: dxr (F4695_002053, A0A7X0JKG5)
  2-C-methyl-D-erythritol 4-phosphate + NADP(+) = 1-deoxy-D-xylulose 5-phosphate + NADPH + H(+) [RHEA:13717]
Step 3 of 6: 4-(cytidine 5'-diphospho)-2-C-methyl-D-erythritol kinase (EC 2.7.1.148). Genes: ispE (F4695_000915, A0A7X0JHB9)
  4-CDP-2-C-methyl-D-erythritol + ATP = 4-CDP-2-C-methyl-D-erythritol 2-phosphate + ADP + H(+) [RHEA:18437]
Step 4 of 6: 2-C-methyl-D-erythritol 2,4-cyclodiphosphate synthase (EC 4.6.1.12); 2-C-methyl-D-erythritol 4-phosphate cytidylyltransferase (EC 2.7.7.60). Genes: ispDF (F4695_000190, A0A7X0JFX6)
  4-CDP-2-C-methyl-D-erythritol 2-phosphate = 2-C-methyl-D-erythritol 2,4-cyclic diphosphate + CMP [RHEA:23864]
  2-C-methyl-D-erythritol 4-phosphate + CTP + H(+) = 4-CDP-2-C-methyl-D-erythritol + diphosphate [RHEA:13429]
Step 5 of 6: (E)-4-hydroxy-3-methylbut-2-enyl-diphosphate synthase (flavodoxin) (EC 1.17.7.3). Genes: ispG (F4695_002197, A0A7X0MTV4)
  (2E)-4-hydroxy-3-methylbut-2-enyl diphosphate + oxidized [flavodoxin] + H2O + 2 H(+) = 2-C-methyl-D-erythritol 2,4-cyclic diphosphate + reduced [flavodoxin] [RHEA:43604]
Step 6 of 6: 4-hydroxy-3-methylbut-2-enyl diphosphate reductase (EC 1.17.7.4). Genes: ispH (F4695_000840, A0A7X0JH68)
  isopentenyl diphosphate + 2 oxidized [2Fe-2S]-[ferredoxin] + H2O = (2E)-4-hydroxy-3-methylbut-2-enyl diphosphate + 2 reduced [2Fe-2S]-[ferredoxin] + 2 H(+) [RHEA:24488]
  dimethylallyl diphosphate + 2 oxidized [2Fe-2S]-[ferredoxin] + H2O = (2E)-4-hydroxy-3-methylbut-2-enyl diphosphate + 2 reduced [2Fe-2S]-[ferredoxin] + 2 H(+) [RHEA:24825]
